Pyrimidine salvage in Emergencia timonensis CE91-St48

Genome GCF_022845775.1 (Clostridia); 9 of 11 orthologous groups present.

- Cdd, Cytidine deaminase (COG0295; EC 3.5.4.5): MWM00_RS14515 (WP_118333619.1, 125 aa)
- SsnA, Cytosine deaminase (COG0402; EC 3.5.4.1): MWM00_RS11375 (WP_118334242.1, 429 aa), MWM00_RS16840 (WP_118333110.1, 473 aa)
- Upp, Uracil phosphoribosyltransferase (COG0035; EC 2.4.2.9): MWM00_RS01645 (WP_067534680.1, 209 aa)
- Udk, Uridine kinase (COG0572; EC 2.7.1.48): MWM00_RS12205 (WP_244384155.1, 215 aa), MWM00_RS18730 (WP_067532873.1, 554 aa)
- DeoA, Thymidine phosphorylase (COG0213; EC 2.4.2.4): MWM00_RS15285 (WP_118333444.1, 435 aa)
- NrdA, Ribonucleotide reductase alpha subunit (COG0209; EC 1.17.4.1): MWM00_RS02680 (WP_244384240.1, 769 aa)
- Tdk, Thymidine kinase (COG1435; EC 2.7.1.21): MWM00_RS08595 (WP_067542461.1, 194 aa)
- Udp, Uridine phosphorylase (COG2820; EC 2.4.2.3): MWM00_RS05265 (WP_118336118.1, 265 aa), MWM00_RS11735 (WP_118334114.1, 249 aa)
- URH1, Pyrimidine-specific ribonucleoside hydrolase (COG1957; EC 3.2.2.8): MWM00_RS14875 (WP_067539639.1, 304 aa), MWM00_RS17745 (WP_082907277.1, 293 aa)
Not found in this genome: PyrR (COG2065), NrdB (COG0208)
